AGORA2 Anaerosalibacter bizertensis Med78 601 WT 4W RMD 3: Fatty acid synthesis
Organism: Anaerosalibacter bizertensis Med78 601 WT 4W RMD 3
77 reactions and 6 genes.

reaction | equation | compartment | EC | gene rule | PMID
3OAS100: 3-oxoacyl-[acyl-carrier-protein] synthase (n-C10:0) | H+ + Malonyl-[acyl-carrier protein] + Octanoyl-ACP (n-C8:0ACP) => 3-Oxodecanoyl-[acyl-carrier protein] + acyl carrier protein + CO2 | cytosol | 2.3.1.41 | (Anaerosalibacter_bizertensis_Med78_601_WT_4W_RMD_3.RAST.CDS.162 or Anaerosalibacter_bizertensis_Med78_601_WT_4W_RMD_3.RAST.CDS.160) and Anaerosalibacter_bizertensis_Med78_601_WT_4W_RMD_3.RAST.CDS.167 | -
3OAR100: 3-oxoacyl-[acyl-carrier-protein] reductase (n-C10:0) | 3-Oxodecanoyl-[acyl-carrier protein] + H+ + NADPH <=> (R)-3-Hydroxydecanoyl-[acyl-carrier protein] + NADP+ | cytosol | 1.1.1.100 | Anaerosalibacter_bizertensis_Med78_601_WT_4W_RMD_3.RAST.CDS.1072 or Anaerosalibacter_bizertensis_Med78_601_WT_4W_RMD_3.RAST.CDS.164 | -
3OAS10M11: 10-methyl-undecanoyl-ACPmalonyl-[acyl-carrier-protein] C-acyltransferase (decarboxylating) | 10-methyl-undecanoyl-ACP + H+ + Malonyl-[acyl-carrier protein] => 12-methyl-3-oxo-tridecanoyl-ACP + acyl carrier protein + CO2 | cytosol | 2.3.1.41 | (Anaerosalibacter_bizertensis_Med78_601_WT_4W_RMD_3.RAST.CDS.160 or Anaerosalibacter_bizertensis_Med78_601_WT_4W_RMD_3.RAST.CDS.162) and Anaerosalibacter_bizertensis_Med78_601_WT_4W_RMD_3.RAST.CDS.167 | -
3OAR12M13: 12-methyl-3-oxo-tridecanoyl-ACPNADP+ oxidoreductase | 12-methyl-3-oxo-tridecanoyl-ACP + H+ + NADPH <=> 12-methyl-3-hydroxy-tridecanoyl-ACP + NADP+ | cytosol | 1.1.1.100 | Anaerosalibacter_bizertensis_Med78_601_WT_4W_RMD_3.RAST.CDS.1072 or Anaerosalibacter_bizertensis_Med78_601_WT_4W_RMD_3.RAST.CDS.164 | -
3OAS120: 3-oxoacyl-[acyl-carrier-protein] synthase (n-C12:0) | Decanoyl-ACP (n-C10:0ACP) + H+ + Malonyl-[acyl-carrier protein] => 3-Oxododecanoyl-[acyl-carrier protein] + acyl carrier protein + CO2 | cytosol | 2.3.1.41 | (Anaerosalibacter_bizertensis_Med78_601_WT_4W_RMD_3.RAST.CDS.162 or Anaerosalibacter_bizertensis_Med78_601_WT_4W_RMD_3.RAST.CDS.160) and Anaerosalibacter_bizertensis_Med78_601_WT_4W_RMD_3.RAST.CDS.167 | -
3OAR120: 3-oxoacyl-[acyl-carrier-protein] reductase (n-C12:0) | 3-Oxododecanoyl-[acyl-carrier protein] + H+ + NADPH <=> (R)-3-Hydroxydodecanoyl-[acyl-carrier protein] + NADP+ | cytosol | 1.1.1.100 | Anaerosalibacter_bizertensis_Med78_601_WT_4W_RMD_3.RAST.CDS.1072 or Anaerosalibacter_bizertensis_Med78_601_WT_4W_RMD_3.RAST.CDS.164 | -
3OAS12M13: 12-methyl-tridecanoyl-ACPmalonyl-[acyl-carrier-protein] C-acyltransferase (decarboxylating) | 12-methyl-tridecanoyl-ACP + H+ + Malonyl-[acyl-carrier protein] => 14-methyl-3-oxo-pentadecanoyl-ACP + acyl carrier protein + CO2 | cytosol | 2.3.1.41 | (Anaerosalibacter_bizertensis_Med78_601_WT_4W_RMD_3.RAST.CDS.162 or Anaerosalibacter_bizertensis_Med78_601_WT_4W_RMD_3.RAST.CDS.160) and Anaerosalibacter_bizertensis_Med78_601_WT_4W_RMD_3.RAST.CDS.167 | -
3OAR14M15: 14-methyl-3-oxo-pentadecanoyl-ACPNADP+ oxidoreductase | 14-methyl-3-oxo-pentadecanoyl-ACP + H+ + NADPH <=> 14-methyl-3-hydroxy-pentadecanoyl-ACP + NADP+ | cytosol | 1.1.1.100 | Anaerosalibacter_bizertensis_Med78_601_WT_4W_RMD_3.RAST.CDS.164 or Anaerosalibacter_bizertensis_Med78_601_WT_4W_RMD_3.RAST.CDS.1072 | -
3OAS140: 3-oxoacyl-[acyl-carrier-protein] synthase (n-C14:0) | Dodecanoyl-ACP (n-C12:0ACP) + H+ + Malonyl-[acyl-carrier protein] => 3-Oxotetradecanoyl-[acyl-carrier protein] + acyl carrier protein + CO2 | cytosol | 2.3.1.41 | Anaerosalibacter_bizertensis_Med78_601_WT_4W_RMD_3.RAST.CDS.167 and (Anaerosalibacter_bizertensis_Med78_601_WT_4W_RMD_3.RAST.CDS.160 or Anaerosalibacter_bizertensis_Med78_601_WT_4W_RMD_3.RAST.CDS.162) | -
3OAR140: 3-oxoacyl-[acyl-carrier-protein] reductase (n-C14:0) | 3-Oxotetradecanoyl-[acyl-carrier protein] + H+ + NADPH <=> (R)-3-Hydroxytetradecanoyl-[acyl-carrier protein] + NADP+ | cytosol | 1.1.1.100 | Anaerosalibacter_bizertensis_Med78_601_WT_4W_RMD_3.RAST.CDS.1072 or Anaerosalibacter_bizertensis_Med78_601_WT_4W_RMD_3.RAST.CDS.164 | -
3OAS160: 3-oxoacyl-[acyl-carrier-protein] synthase (n-C16:0) | H+ + Malonyl-[acyl-carrier protein] + Myristoyl-ACP (n-C14:0ACP) => 3-Oxohexadecanoyl-[acyl-carrier protein] + acyl carrier protein + CO2 | cytosol | 2.3.1.41 | Anaerosalibacter_bizertensis_Med78_601_WT_4W_RMD_3.RAST.CDS.167 and (Anaerosalibacter_bizertensis_Med78_601_WT_4W_RMD_3.RAST.CDS.160 or Anaerosalibacter_bizertensis_Med78_601_WT_4W_RMD_3.RAST.CDS.162) | -
3OAR160: 3-oxoacyl-[acyl-carrier-protein] reductase (n-C16:0) | 3-Oxohexadecanoyl-[acyl-carrier protein] + H+ + NADPH <=> R-3-hydroxypalmitoyl-[acyl-carrier protein] + NADP+ | cytosol | 1.1.1.100 | Anaerosalibacter_bizertensis_Med78_601_WT_4W_RMD_3.RAST.CDS.164 or Anaerosalibacter_bizertensis_Med78_601_WT_4W_RMD_3.RAST.CDS.1072 | -
3OAS180: 3-oxoacyl-[acyl-carrier-protein] synthase (n-C18:0) | H+ + Malonyl-[acyl-carrier protein] + Palmitoyl-ACP (n-C16:0ACP) => 3-Oxooctadecanoyl-[acyl-carrier protein] + acyl carrier protein + CO2 | cytosol | 2.3.1.41 | (Anaerosalibacter_bizertensis_Med78_601_WT_4W_RMD_3.RAST.CDS.160 or Anaerosalibacter_bizertensis_Med78_601_WT_4W_RMD_3.RAST.CDS.162) and Anaerosalibacter_bizertensis_Med78_601_WT_4W_RMD_3.RAST.CDS.167 | -
3OAR180: 3-oxoacyl-[acyl-carrier-protein] reductase (n-C18:0) | 3-Oxooctadecanoyl-[acyl-carrier protein] + H+ + NADPH <=> (R)-3-Hydroxyoctadecanoyl-[acyl-carrier protein] + NADP+ | cytosol | 1.1.1.100 | Anaerosalibacter_bizertensis_Med78_601_WT_4W_RMD_3.RAST.CDS.1072 or Anaerosalibacter_bizertensis_Med78_601_WT_4W_RMD_3.RAST.CDS.164 | -
3OAS2M3: 2-methylpropionyl-ACPmalonyl-[acyl-carrier-protein] C-acyltransferase (decarboxylating) | 2-methylpropionyl-ACP,isobutyryl-ACP + H+ + Malonyl-[acyl-carrier protein] => 4-methyl-3-oxo-pentanoyl-ACP + acyl carrier protein + CO2 | cytosol | 2.3.1.41 | (Anaerosalibacter_bizertensis_Med78_601_WT_4W_RMD_3.RAST.CDS.160 or Anaerosalibacter_bizertensis_Med78_601_WT_4W_RMD_3.RAST.CDS.162) and Anaerosalibacter_bizertensis_Med78_601_WT_4W_RMD_3.RAST.CDS.167 | -
3OAR4M5: 4-methyl-3-oxo-pentanoyl-ACPNADP+ oxidoreductase | 4-methyl-3-oxo-pentanoyl-ACP + H+ + NADPH <=> 4-methyl-3-hydroxy-pentanoyl-ACP + NADP+ | cytosol | 1.1.1.100 | Anaerosalibacter_bizertensis_Med78_601_WT_4W_RMD_3.RAST.CDS.1072 or Anaerosalibacter_bizertensis_Med78_601_WT_4W_RMD_3.RAST.CDS.164 | -
3OAS3M4: 3-methylbutanoyl-ACPmalonyl-[acyl-carrier-protein] C-acyltransferase (decarboxylating) | 3-methylbutanoyl-ACP,isovaleryl-ACP + H+ + Malonyl-[acyl-carrier protein] => 5-methyl-3-oxo-hexanoyl-ACP + acyl carrier protein + CO2 | cytosol | 2.3.1.41 | Anaerosalibacter_bizertensis_Med78_601_WT_4W_RMD_3.RAST.CDS.167 and (Anaerosalibacter_bizertensis_Med78_601_WT_4W_RMD_3.RAST.CDS.160 or Anaerosalibacter_bizertensis_Med78_601_WT_4W_RMD_3.RAST.CDS.162) | -
3OAR5M6: 5-methyl-3-oxo-hexanoyl-ACPNADP+ oxidoreductase | 5-methyl-3-oxo-hexanoyl-ACP + H+ + NADPH <=> 5-methyl-3-hydroxy-hexanoyl-ACP + NADP+ | cytosol | 1.1.1.100 | Anaerosalibacter_bizertensis_Med78_601_WT_4W_RMD_3.RAST.CDS.1072 or Anaerosalibacter_bizertensis_Med78_601_WT_4W_RMD_3.RAST.CDS.164 | -
3HAD5M6: 5-methyl-3-hydroxy-hexanoyl-ACP hydro-lyase | 5-methyl-3-hydroxy-hexanoyl-ACP => 5-methyl-trans-hex-2-enoyl-ACP + H2O | cytosol | 4.2.1.59 | - | -
EAR5M6: 5mthex2eACP[c][e]:nad[c]P+ oxidoreductase (A-specific) | 5-methyl-trans-hex-2-enoyl-ACP + H+ + NADPH => 5-methyl-hexanoyl-ACP + NADP+ | cytosol | 1.3.1.10 | - | -
3OAS5M6: 5-methyl-hexanoyl-ACPmalonyl-[acyl-carrier-protein] C-acyltransferase (decarboxylating) | 5-methyl-hexanoyl-ACP + H+ + Malonyl-[acyl-carrier protein] => 7-methyl-3-oxo-octanoyl-ACP + acyl carrier protein + CO2 | cytosol | 2.3.1.41 | (Anaerosalibacter_bizertensis_Med78_601_WT_4W_RMD_3.RAST.CDS.160 or Anaerosalibacter_bizertensis_Med78_601_WT_4W_RMD_3.RAST.CDS.162) and Anaerosalibacter_bizertensis_Med78_601_WT_4W_RMD_3.RAST.CDS.167 | -
3OAR7M8: 7-methyl-3-oxo-octanoyl-ACPNADP+ oxidoreductase | 7-methyl-3-oxo-octanoyl-ACP + H+ + NADPH <=> 7-methyl-3-hydroxy-octanoyl-ACP + NADP+ | cytosol | 1.1.1.100 | Anaerosalibacter_bizertensis_Med78_601_WT_4W_RMD_3.RAST.CDS.1072 or Anaerosalibacter_bizertensis_Med78_601_WT_4W_RMD_3.RAST.CDS.164 | -
3HAD7M8: 7-methyl-3-hydroxy-octanoyl-ACP hydro-lyase | 7-methyl-3-hydroxy-octanoyl-ACP => 7-methyl-trans-oct-2-enoyl-ACP + H2O | cytosol | 4.2.1.59 | - | -
EAR7M8: 7mtoct2eACP[c][e]:nad[c]P+ oxidoreductase (A-specific) | 7-methyl-trans-oct-2-enoyl-ACP + H+ + NADPH => 7-methyl-octanoyl-ACP + NADP+ | cytosol | 1.3.1.10 | - | -
3OAS7M8: 7-methyl-octanoyl-ACPmalonyl-[acyl-carrier-protein] C-acyltransferase (decarboxylating) | 7-methyl-octanoyl-ACP + H+ + Malonyl-[acyl-carrier protein] => 9-methyl-3-oxo-decanoyl-ACP + acyl carrier protein + CO2 | cytosol | 2.3.1.41 | Anaerosalibacter_bizertensis_Med78_601_WT_4W_RMD_3.RAST.CDS.167 and (Anaerosalibacter_bizertensis_Med78_601_WT_4W_RMD_3.RAST.CDS.162 or Anaerosalibacter_bizertensis_Med78_601_WT_4W_RMD_3.RAST.CDS.160) | -
3OAR9M10: 9-methyl-3-oxo-decanoyl-ACPNADP+ oxidoreductase | 9-methyl-3-oxo-decanoyl-ACP + H+ + NADPH <=> 9-methyl-3-hydroxy-decanoyl-ACP + NADP+ | cytosol | 1.1.1.100 | Anaerosalibacter_bizertensis_Med78_601_WT_4W_RMD_3.RAST.CDS.1072 or Anaerosalibacter_bizertensis_Med78_601_WT_4W_RMD_3.RAST.CDS.164 | -
3HAD9M10: 9-methyl-3-hydroxy-decanoyl-ACP hydro-lyase | 9-methyl-3-hydroxy-decanoyl-ACP => 9-methyl-trans-dec-2-enoyl-ACP + H2O | cytosol | 4.2.1.59 | - | -
EAR9M10x: 9-methyl-trans-dec-2-enoyl-ACPNAD+ oxidoreductase (A-specific) | 9-methyl-trans-dec-2-enoyl-ACP + H+ + NADH => 9-methyl-decanoyl-ACP + NAD+ | cytosol | 1.3.1.9 | - | -
3OAS9M10: 9-methyl-decanoyl-ACPmalonyl-[acyl-carrier-protein] C-acyltransferase (decarboxylating) | 9-methyl-decanoyl-ACP + H+ + Malonyl-[acyl-carrier protein] => 11-methyl-3-oxo-dodecanoyl-ACP + acyl carrier protein + CO2 | cytosol | 2.3.1.41 | (Anaerosalibacter_bizertensis_Med78_601_WT_4W_RMD_3.RAST.CDS.162 or Anaerosalibacter_bizertensis_Med78_601_WT_4W_RMD_3.RAST.CDS.160) and Anaerosalibacter_bizertensis_Med78_601_WT_4W_RMD_3.RAST.CDS.167 | -
3OAR11M12: 11-methyl-3-oxo-dodecanoyl-ACPNADP+ oxidoreductase | 11-methyl-3-oxo-dodecanoyl-ACP + H+ + NADPH <=> 11-methyl-3-hydroxy-dodecanoyl-ACP + NADP+ | cytosol | 1.1.1.100 | Anaerosalibacter_bizertensis_Med78_601_WT_4W_RMD_3.RAST.CDS.1072 or Anaerosalibacter_bizertensis_Med78_601_WT_4W_RMD_3.RAST.CDS.164 | -
3HAD11M12: 11-methyl-3-hydroxy-dodecanoyl-ACP hydro-lyase | 11-methyl-3-hydroxy-dodecanoyl-ACP => 11-methyl-trans-dodec-2-enoyl-ACP + H2O | cytosol | 4.2.1.59 | - | -
EAR11M12x: 11-methyl-trans-dodec-2-enoyl-ACPNAD+ oxidoreductase (A-specific) | 11-methyl-trans-dodec-2-enoyl-ACP + H+ + NADH => 11-methyl-dodecanoyl-ACP + NAD+ | cytosol | 1.3.1.9 | - | -
3OAS11M12: 11-methyl-dodecanoyl-ACPmalonyl-[acyl-carrier-protein] C-acyltransferase (decarboxylating) | 11-methyl-dodecanoyl-ACP + H+ + Malonyl-[acyl-carrier protein] => 13-methyl-3-oxo-tetra-decanoyl-ACP + acyl carrier protein + CO2 | cytosol | 2.3.1.41 | (Anaerosalibacter_bizertensis_Med78_601_WT_4W_RMD_3.RAST.CDS.160 or Anaerosalibacter_bizertensis_Med78_601_WT_4W_RMD_3.RAST.CDS.162) and Anaerosalibacter_bizertensis_Med78_601_WT_4W_RMD_3.RAST.CDS.167 | -
3OAR13M14: 13-methyl-3-oxo-tetra-decanoyl-ACPNADP+ oxidoreductase | 13-methyl-3-oxo-tetra-decanoyl-ACP + H+ + NADPH <=> 13-methyl-3-hydroxy-tetra-decanoyl-ACP + NADP+ | cytosol | 1.1.1.100 | Anaerosalibacter_bizertensis_Med78_601_WT_4W_RMD_3.RAST.CDS.164 or Anaerosalibacter_bizertensis_Med78_601_WT_4W_RMD_3.RAST.CDS.1072 | -
3HAD13M14: 13-methyl-3-hydroxy-tetra-decanoyl-ACP hydro-lyase | 13-methyl-3-hydroxy-tetra-decanoyl-ACP => 13-methyl-trans-tetra-dec-2-enoyl-ACP + H2O | cytosol | 4.2.1.59 | - | -
EAR13M14x: 13-methyl-trans-tetra-dec-2-enoyl-ACPNAD+ oxidoreductase (A-specific) | 13-methyl-trans-tetra-dec-2-enoyl-ACP + H+ + NADH => 13-methyl-tetra-decanoyl-ACP + NAD+ | cytosol | 1.3.1.9 | - | -
3OAS13M14: 13-methyl-tetra-decanoyl-ACPmalonyl-[acyl-carrier-protein] C-acyltransferase (decarboxylating) | 13-methyl-tetra-decanoyl-ACP + H+ + Malonyl-[acyl-carrier protein] => 15-methyl-3-oxo-hexa-decanoyl-ACP + acyl carrier protein + CO2 | cytosol | 2.3.1.41 | Anaerosalibacter_bizertensis_Med78_601_WT_4W_RMD_3.RAST.CDS.167 and (Anaerosalibacter_bizertensis_Med78_601_WT_4W_RMD_3.RAST.CDS.162 or Anaerosalibacter_bizertensis_Med78_601_WT_4W_RMD_3.RAST.CDS.160) | -
3OAR15M16: 15-methyl-3-oxo-hexa-decanoyl-ACPNADP+ oxidoreductase | 15-methyl-3-oxo-hexa-decanoyl-ACP + H+ + NADPH <=> 15-methyl-3-hydroxy-hexa-decanoyl-ACP + NADP+ | cytosol | 1.1.1.100 | Anaerosalibacter_bizertensis_Med78_601_WT_4W_RMD_3.RAST.CDS.164 or Anaerosalibacter_bizertensis_Med78_601_WT_4W_RMD_3.RAST.CDS.1072 | -
3HAD15M16: 15-methyl-3-hydroxy-hexa-decanoyl-ACP hydro-lyase | 15-methyl-3-hydroxy-hexa-decanoyl-ACP => 15-methyl-trans-hexa-dec-2-enoyl-ACP + H2O | cytosol | 4.2.1.59 | - | -
EAR15M16: 15mtpalm2eACP[c][e]:nad[c]P+ oxidoreductase (A-specific) | 15-methyl-trans-hexa-dec-2-enoyl-ACP + H+ + NADPH => 15-methyl-hexa-decanoyl-ACP + NADP+ | cytosol | 1.3.1.10 | - | -
3OAS4M3O6: 4-methyl-3-oxo-hexanoyl-ACPmalonyl-[acyl-carrier-protein] C-acyltransferase (decarboxylating) | 2-methylbutanoyl-ACP,2-methylbutyryl-ACP + H+ + Malonyl-[acyl-carrier protein] => 4-methyl-3-oxo-hexanoyl-ACP + acyl carrier protein + CO2 | cytosol | 2.3.1.41 | (Anaerosalibacter_bizertensis_Med78_601_WT_4W_RMD_3.RAST.CDS.162 or Anaerosalibacter_bizertensis_Med78_601_WT_4W_RMD_3.RAST.CDS.160) and Anaerosalibacter_bizertensis_Med78_601_WT_4W_RMD_3.RAST.CDS.167 | -
3OAR4M6: 4-methyl-3-oxo-hexanoyl-ACPNADP+ oxidoreductase | 4-methyl-3-oxo-hexanoyl-ACP + H+ + NADPH <=> 4-methyl-3-hydroxy-hexanoyl-ACP + NADP+ | cytosol | 1.1.1.100 | Anaerosalibacter_bizertensis_Med78_601_WT_4W_RMD_3.RAST.CDS.1072 or Anaerosalibacter_bizertensis_Med78_601_WT_4W_RMD_3.RAST.CDS.164 | -
3HAD4M6: 4-methyl-3-hydroxy-hexanoyl-ACP hydro-lyase | 4-methyl-3-hydroxy-hexanoyl-ACP => 4-methyl-trans-hex-2-enoyl-ACP + H2O | cytosol | 4.2.1.59 | - | -
EAR4M6: 4mthex2eACP[c][e]:nad[c]P+ oxidoreductase (A-specific) | 4-methyl-trans-hex-2-enoyl-ACP + H+ + NADPH => 4-methyl-hexanoyl-ACP + NADP+ | cytosol | 1.3.1.10 | - | -
3OAS4M6: 4-methyl-hexanoyl-ACPmalonyl-[acyl-carrier-protein] C-acyltransferase (decarboxylating) | 4-methyl-hexanoyl-ACP + H+ + Malonyl-[acyl-carrier protein] => 6-methyl-3-oxo-octanoyl-ACP + acyl carrier protein + CO2 | cytosol | 2.3.1.41 | (Anaerosalibacter_bizertensis_Med78_601_WT_4W_RMD_3.RAST.CDS.162 or Anaerosalibacter_bizertensis_Med78_601_WT_4W_RMD_3.RAST.CDS.160) and Anaerosalibacter_bizertensis_Med78_601_WT_4W_RMD_3.RAST.CDS.167 | -
3OAR6M8: 6-methyl-3-oxo-octanoyl-ACPNADP+ oxidoreductase | 6-methyl-3-oxo-octanoyl-ACP + H+ + NADPH <=> 6-methyl-3-hydroxy-octanoyl-ACP + NADP+ | cytosol | 1.1.1.100 | Anaerosalibacter_bizertensis_Med78_601_WT_4W_RMD_3.RAST.CDS.164 or Anaerosalibacter_bizertensis_Med78_601_WT_4W_RMD_3.RAST.CDS.1072 | -
3HAD6M8: 6-methyl-3-hydroxy-octanoyl-ACP hydro-lyase | 6-methyl-3-hydroxy-octanoyl-ACP => 6-methyl-trans-oct-2-enoyl-ACP + H2O | cytosol | 4.2.1.59 | - | -
EAR6M8x: 6-methyl-trans-oct-2-enoyl-ACPNAD+ oxidoreductase (A-specific) | 6-methyl-trans-oct-2-enoyl-ACP + H+ + NADH => 6-methyl-octanoyl-ACP + NAD+ | cytosol | 1.3.1.9 | - | -
3OAS6M8: 6-methyl-octanoyl-ACPmalonyl-[acyl-carrier-protein] C-acyltransferase (decarboxylating) | 6-methyl-octanoyl-ACP + H+ + Malonyl-[acyl-carrier protein] => 8-methyl-3-oxo-decanoyl-ACP + acyl carrier protein + CO2 | cytosol | 2.3.1.41 | Anaerosalibacter_bizertensis_Med78_601_WT_4W_RMD_3.RAST.CDS.167 and (Anaerosalibacter_bizertensis_Med78_601_WT_4W_RMD_3.RAST.CDS.160 or Anaerosalibacter_bizertensis_Med78_601_WT_4W_RMD_3.RAST.CDS.162) | -
3OAR8M10: 8-methyl-3-oxo-decanoyl-ACPNADP+ oxidoreductase | 8-methyl-3-oxo-decanoyl-ACP + H+ + NADPH <=> 8-methyl-3-hydroxy-decanoyl-ACP + NADP+ | cytosol | 1.1.1.100 | Anaerosalibacter_bizertensis_Med78_601_WT_4W_RMD_3.RAST.CDS.1072 or Anaerosalibacter_bizertensis_Med78_601_WT_4W_RMD_3.RAST.CDS.164 | -
3HAD8M10: 8-methyl-3-hydroxy-decanoyl-ACP hydro-lyase | 8-methyl-3-hydroxy-decanoyl-ACP => 8-methyl-trans-dec-2-enoyl-ACP + H2O | cytosol | 4.2.1.59 | - | -
EAR8M10x: 8-methyl-trans-dec-2-enoyl-ACPNAD+ oxidoreductase (A-specific) | 8-methyl-trans-dec-2-enoyl-ACP + H+ + NADH => 8-methyl-decanoyl-ACP + NAD+ | cytosol | 1.3.1.9 | - | -
3OAS8M10: 8-methyl-decanoyl-ACPmalonyl-[acyl-carrier-protein] C-acyltransferase (decarboxylating) | 8-methyl-decanoyl-ACP + H+ + Malonyl-[acyl-carrier protein] => 10-methyl-3-oxo-dodecanoyl-ACP + acyl carrier protein + CO2 | cytosol | 2.3.1.41 | (Anaerosalibacter_bizertensis_Med78_601_WT_4W_RMD_3.RAST.CDS.162 or Anaerosalibacter_bizertensis_Med78_601_WT_4W_RMD_3.RAST.CDS.160) and Anaerosalibacter_bizertensis_Med78_601_WT_4W_RMD_3.RAST.CDS.167 | -
3OAR10M12: 10-methyl-3-oxo-dodecanoyl-ACPNADP+ oxidoreductase | 10-methyl-3-oxo-dodecanoyl-ACP + H+ + NADPH <=> 10-methyl-3-hydroxy-dodecanoyl-ACP + NADP+ | cytosol | 1.1.1.100 | Anaerosalibacter_bizertensis_Med78_601_WT_4W_RMD_3.RAST.CDS.164 or Anaerosalibacter_bizertensis_Med78_601_WT_4W_RMD_3.RAST.CDS.1072 | -
3HAD10M12: 10-methyl-3-hydroxy-dodecanoyl-ACP hydro-lyase | 10-methyl-3-hydroxy-dodecanoyl-ACP => 10-methyl-trans-dodec-2-enoyl-ACP + H2O | cytosol | 4.2.1.59 | - | -
EAR10M12: 10mtddec2eACP[c][e]:nad[c]P+ oxidoreductase (A-specific) | 10-methyl-trans-dodec-2-enoyl-ACP + H+ + NADPH => 10-methyl-dodecanoyl-ACP + NADP+ | cytosol | 1.3.1.10 | - | -
3OAS10M12: 10-methyl-dodecanoyl-ACPmalonyl-[acyl-carrier-protein] C-acyltransferase (decarboxylating) | 10-methyl-dodecanoyl-ACP + H+ + Malonyl-[acyl-carrier protein] => 12-methyl-3-oxo-tetra-decanoyl-ACP + acyl carrier protein + CO2 | cytosol | 2.3.1.41 | Anaerosalibacter_bizertensis_Med78_601_WT_4W_RMD_3.RAST.CDS.167 and (Anaerosalibacter_bizertensis_Med78_601_WT_4W_RMD_3.RAST.CDS.162 or Anaerosalibacter_bizertensis_Med78_601_WT_4W_RMD_3.RAST.CDS.160) | -
3OAR12M14: 12-methyl-3-oxo-tetra-decanoyl-ACPNADP+ oxidoreductase | 12-methyl-3-oxo-tetra-decanoyl-ACP + H+ + NADPH <=> 12-methyl-3-hydroxy-tetra-decanoyl-ACP + NADP+ | cytosol | 1.1.1.100 | Anaerosalibacter_bizertensis_Med78_601_WT_4W_RMD_3.RAST.CDS.164 or Anaerosalibacter_bizertensis_Med78_601_WT_4W_RMD_3.RAST.CDS.1072 | -
3HAD12M14: 12-methyl-3-hydroxy-tetra-decanoyl-ACP hydro-lyase | 12-methyl-3-hydroxy-tetra-decanoyl-ACP => 12-methyl-trans-tetra-dec-2-enoyl-ACP + H2O | cytosol | 4.2.1.59 | - | -
EAR12M14x: 12-methyl-trans-tetra-dec-2-enoyl-ACPNAD+ oxidoreductase (A-specific) | 12-methyl-trans-tetra-dec-2-enoyl-ACP + H+ + NADH => 12-methyl-tetra-decanoyl-ACP + NAD+ | cytosol | 1.3.1.9 | - | -
3OAS12M14: 12-methyl-tetra-decanoyl-ACPmalonyl-[acyl-carrier-protein] C-acyltransferase (decarboxylating) | 12-methyl-tetra-decanoyl-ACP + H+ + Malonyl-[acyl-carrier protein] => 14-methyl-3-oxo-hexa-decanoyl-ACP + acyl carrier protein + CO2 | cytosol | 2.3.1.41 | (Anaerosalibacter_bizertensis_Med78_601_WT_4W_RMD_3.RAST.CDS.162 or Anaerosalibacter_bizertensis_Med78_601_WT_4W_RMD_3.RAST.CDS.160) and Anaerosalibacter_bizertensis_Med78_601_WT_4W_RMD_3.RAST.CDS.167 | -
3OAR14M16: 14-methyl-3-oxo-hexa-decanoyl-ACPNADP+ oxidoreductase | 14-methyl-3-oxo-hexa-decanoyl-ACP + H+ + NADPH <=> 14-methyl-3-hydroxy-hexa-decanoyl-ACP + NADP+ | cytosol | 1.1.1.100 | Anaerosalibacter_bizertensis_Med78_601_WT_4W_RMD_3.RAST.CDS.1072 or Anaerosalibacter_bizertensis_Med78_601_WT_4W_RMD_3.RAST.CDS.164 | -
3HAD14M16: 14-methyl-3-hydroxy-hexa-decanoyl-ACP hydro-lyase | 14-methyl-3-hydroxy-hexa-decanoyl-ACP => 14-methyl-trans-hexa-dec-2-enoyl-ACP + H2O | cytosol | 4.2.1.59 | - | -
EAR14M16: 14mtpalm2eACP[c][e]:nad[c]P+ oxidoreductase (A-specific) | 14-methyl-trans-hexa-dec-2-enoyl-ACP + H+ + NADPH => 14-methyl-hexa-decanoyl-ACP + NADP+ | cytosol | 1.3.1.10 | - | -
3OAS4M5: 4-methyl-pentanoyl-ACPmalonyl-[acyl-carrier-protein] C-acyltransferase (decarboxylating) | 4-methyl-pentanoyl-ACP + H+ + Malonyl-[acyl-carrier protein] => 6-methyl-3-oxo-heptanoyl-ACP + acyl carrier protein + CO2 | cytosol | 2.3.1.41 | (Anaerosalibacter_bizertensis_Med78_601_WT_4W_RMD_3.RAST.CDS.162 or Anaerosalibacter_bizertensis_Med78_601_WT_4W_RMD_3.RAST.CDS.160) and Anaerosalibacter_bizertensis_Med78_601_WT_4W_RMD_3.RAST.CDS.167 | -
3OAR6M7: 6-methyl-3-oxo-heptanoyl-ACPNADP+ oxidoreductase | 6-methyl-3-oxo-heptanoyl-ACP + H+ + NADPH <=> 6-methyl-3-hydroxy-heptanoyl-ACP + NADP+ | cytosol | 1.1.1.100 | Anaerosalibacter_bizertensis_Med78_601_WT_4W_RMD_3.RAST.CDS.164 or Anaerosalibacter_bizertensis_Med78_601_WT_4W_RMD_3.RAST.CDS.1072 | -
3OAS60: 3-oxoacyl-[acyl-carrier-protein] synthase (n-C6:0) | Butyryl-ACP (n-C4:0ACP) + H+ + Malonyl-[acyl-carrier protein] => 3-Oxohexanoyl-[acyl-carrier protein] + acyl carrier protein + CO2 | cytosol | 2.3.1.41 | Anaerosalibacter_bizertensis_Med78_601_WT_4W_RMD_3.RAST.CDS.167 and (Anaerosalibacter_bizertensis_Med78_601_WT_4W_RMD_3.RAST.CDS.160 or Anaerosalibacter_bizertensis_Med78_601_WT_4W_RMD_3.RAST.CDS.162) | -
3OAR60: 3-oxoacyl-[acyl-carrier-protein] reductase (n-C6:0) | 3-Oxohexanoyl-[acyl-carrier protein] + H+ + NADPH <=> (R)-3-Hydroxyhexanoyl-[acyl-carrier protein] + NADP+ | cytosol | 1.1.1.100 | Anaerosalibacter_bizertensis_Med78_601_WT_4W_RMD_3.RAST.CDS.164 or Anaerosalibacter_bizertensis_Med78_601_WT_4W_RMD_3.RAST.CDS.1072 | -
3OAS6M7: 6-methyl-heptanoyl-ACPmalonyl-[acyl-carrier-protein] C-acyltransferase (decarboxylating) | 6-methyl-heptanoyl-ACP + H+ + Malonyl-[acyl-carrier protein] => 8-methyl-3-oxo-nonanoyl-ACP + acyl carrier protein + CO2 | cytosol | 2.3.1.41 | (Anaerosalibacter_bizertensis_Med78_601_WT_4W_RMD_3.RAST.CDS.162 or Anaerosalibacter_bizertensis_Med78_601_WT_4W_RMD_3.RAST.CDS.160) and Anaerosalibacter_bizertensis_Med78_601_WT_4W_RMD_3.RAST.CDS.167 | -
3OAR8M9: 8-methyl-3-oxo-nonanoyl-ACPNADP+ oxidoreductase | 8-methyl-3-oxo-nonanoyl-ACP + H+ + NADPH <=> 8-methyl-3-hydroxy-nonanoyl-ACP + NADP+ | cytosol | 1.1.1.100 | Anaerosalibacter_bizertensis_Med78_601_WT_4W_RMD_3.RAST.CDS.164 or Anaerosalibacter_bizertensis_Med78_601_WT_4W_RMD_3.RAST.CDS.1072 | -
3OAS80: 3-oxoacyl-[acyl-carrier-protein] synthase (n-C8:0) | H+ + Hexanoyl-ACP (n-C6:0ACP) + Malonyl-[acyl-carrier protein] => 3-Oxooctanoyl-[acyl-carrier protein] + acyl carrier protein + CO2 | cytosol | 2.3.1.41 | (Anaerosalibacter_bizertensis_Med78_601_WT_4W_RMD_3.RAST.CDS.162 or Anaerosalibacter_bizertensis_Med78_601_WT_4W_RMD_3.RAST.CDS.160) and Anaerosalibacter_bizertensis_Med78_601_WT_4W_RMD_3.RAST.CDS.167 | -
3OAR80: 3-oxoacyl-[acyl-carrier-protein] reductase (n-C8:0) | 3-Oxooctanoyl-[acyl-carrier protein] + H+ + NADPH <=> (R)-3-Hydroxyoctanoyl-[acyl-carrier protein] + NADP+ | cytosol | 1.1.1.100 | Anaerosalibacter_bizertensis_Med78_601_WT_4W_RMD_3.RAST.CDS.1072 or Anaerosalibacter_bizertensis_Med78_601_WT_4W_RMD_3.RAST.CDS.164 | -
3OAS8M9: 8-methyl-nonanoyl-ACPmalonyl-[acyl-carrier-protein] C-acyltransferase (decarboxylating) | 8-methyl-nonanoyl-ACP + H+ + Malonyl-[acyl-carrier protein] => 10-methyl-3-oxo-undecanoyl-ACP + acyl carrier protein + CO2 | cytosol | 2.3.1.41 | (Anaerosalibacter_bizertensis_Med78_601_WT_4W_RMD_3.RAST.CDS.162 or Anaerosalibacter_bizertensis_Med78_601_WT_4W_RMD_3.RAST.CDS.160) and Anaerosalibacter_bizertensis_Med78_601_WT_4W_RMD_3.RAST.CDS.167 | -
3OAR10M11: 10-methyl-3-oxo-undecanoyl-ACPNADP+ oxidoreductase | 10-methyl-3-oxo-undecanoyl-ACP + H+ + NADPH <=> 10-methyl-3-hydroxy-undecanoyl-ACP + NADP+ | cytosol | 1.1.1.100 | Anaerosalibacter_bizertensis_Med78_601_WT_4W_RMD_3.RAST.CDS.1072 or Anaerosalibacter_bizertensis_Med78_601_WT_4W_RMD_3.RAST.CDS.164 | -
ECOAH1R: 3-hydroxyacyl-CoA ((R)-3-hydroxybutanoyl-CoA) | (R)-3-hydroxybutanoyl-CoA(4-) <=> crotonoyl-CoA(4-) + H2O | cytosol | 4.2.1.55 | Anaerosalibacter_bizertensis_Med78_601_WT_4W_RMD_3.RAST.CDS.797 | -
KAS14: beta-ketoacyl-ACP synthase | Acetyl-ACP + H+ + Malonyl-[acyl-carrier protein] => acyl carrier protein + Acetoacetyl-ACP + CO2 | cytosol | 2.3.1.41 | Anaerosalibacter_bizertensis_Med78_601_WT_4W_RMD_3.RAST.CDS.167 and (Anaerosalibacter_bizertensis_Med78_601_WT_4W_RMD_3.RAST.CDS.160 or Anaerosalibacter_bizertensis_Med78_601_WT_4W_RMD_3.RAST.CDS.162) | -
3OAR40: 3-oxoacyl-[acyl-carrier-protein] reductase (n-C4:0) | Acetoacetyl-ACP + H+ + NADPH <=> (3R)-3-Hydroxyacyl-[acyl-carrier protein] + NADP+ | cytosol | 1.1.1.100 | Anaerosalibacter_bizertensis_Med78_601_WT_4W_RMD_3.RAST.CDS.1072 or Anaerosalibacter_bizertensis_Med78_601_WT_4W_RMD_3.RAST.CDS.164 | -

Genes: Anaerosalibacter_bizertensis_Med78_601_WT_4W_RMD_3.RAST.CDS.1072, Anaerosalibacter_bizertensis_Med78_601_WT_4W_RMD_3.RAST.CDS.164, Anaerosalibacter_bizertensis_Med78_601_WT_4W_RMD_3.RAST.CDS.162, Anaerosalibacter_bizertensis_Med78_601_WT_4W_RMD_3.RAST.CDS.160, Anaerosalibacter_bizertensis_Med78_601_WT_4W_RMD_3.RAST.CDS.167, Anaerosalibacter_bizertensis_Med78_601_WT_4W_RMD_3.RAST.CDS.797